Organism: Bullifex porci. Proteins placed by automatic annotation (unreviewed entries).

Sub-pathway: (S)-dihydroorotate from bicarbonate
Step 1 of 3: carbamoyl-phosphate synthase (glutamine-hydrolyzing) (EC 6.3.5.5); glutaminase (EC 3.5.1.2). Genes: carA (FYJ80_09395, A0A7X2TSI1)
  hydrogencarbonate + L-glutamine + 2 ATP + H2O = carbamoyl phosphate + L-glutamate + 2 ADP + phosphate + 2 H(+) [RHEA:18633]
  L-glutamine + H2O = L-glutamate + NH4(+) [RHEA:15889]
Step 1 of 3: carbamoyl-phosphate synthase (glutamine-hydrolyzing) (EC 6.3.5.5); carbamoyl-phosphate synthase (ammonia) (EC 6.3.4.16). Genes: carB (FYJ80_09390, A0A7X2TRL1)
  hydrogencarbonate + L-glutamine + 2 ATP + H2O = carbamoyl phosphate + L-glutamate + 2 ADP + phosphate + 2 H(+) [RHEA:18633]
  hydrogencarbonate + NH4(+) + 2 ATP = carbamoyl phosphate + 2 ADP + phosphate + 2 H(+) [RHEA:18029]
Step 2 of 3: aspartate carbamoyltransferase (EC 2.1.3.2). Genes: FYJ80_00265 (A0A7X2PAA3)
  carbamoyl phosphate + L-aspartate = N-carbamoyl-L-aspartate + phosphate + H(+) [RHEA:20013]

Sub-pathway: UMP from orotate
Step 1 of 2: orotate phosphoribosyltransferase (EC 2.4.2.10). Genes: pyrE (FYJ80_00270, A0A7X2PAC8)
  orotidine 5'-phosphate + diphosphate = orotate + 5-phospho-alpha-D-ribose 1-diphosphate [RHEA:10380]
Step 2 of 2: orotidine-5'-phosphate decarboxylase (EC 4.1.1.23). Genes: pyrF (FYJ80_00275, A0A7X2PAL1)
  orotidine 5'-phosphate + H(+) = UMP + CO2 [RHEA:11596]

Not placed at a step:
Other members. Genes: FYJ80_07370 (A0A7X2PCW2)

Pathway: UMP biosynthesis via de novo pathway (pyrimidine metabolism) in Bullifex porci.
